A KEGG organism pathway
Organism: Streptomyces citrinus (Prokaryotes > Bacteria > Actinomycetota > Streptomyces)
The steps and any description are KEGG's general ones. This genome's genes are matched to them by orthology.
Only part of this genome's gene assignments is listed here.

## Reactions
L-Glutamate => gamma-L-Glutamyl-L-cysteine. ATP + L-Glutamate + L-Cysteine <=> ADP + Orthophosphate + gamma-L-Glutamyl-L-cysteine (R00894, EC 6.3.2.2). Catalysed by glutamate---cysteine ligase: egtA (V2W30_36005).
Cys-Gly => Glycine + L-Cysteine. Cys-Gly + H2O <=> L-Cysteine + Glycine (R00899, EC 3.4.11.2). Catalysed by aminopeptidase N: pepN (V2W30_10230), pepN (V2W30_13770), pepN (V2W30_13820).
R-S-Cysteinylglycine => S-Substituted L-cysteine + Glycine. R-S-Cysteinylglycine + H2O <=> S-Substituted L-cysteine + Glycine (R04951, EC 3.4.11.2). Catalysed by aminopeptidase N: pepN.
NADP+ => NADPH. 6-Phospho-D-gluconate + NADP+ <=> D-Ribulose 5-phosphate + CO2 + NADPH + H+ (R01528, EC 1.1.1.44). Catalysed by 6-phosphogluconate dehydrogenase: gnd (V2W30_07920), gnd (V2W30_20085), gndA (V2W30_35595).
NADP+ => NADPH. beta-D-Glucose 6-phosphate + NADP+ <=> D-Glucono-1,5-lactone 6-phosphate + NADPH + H+ (R02736, EC 1.1.1.363, 1.1.1.49). Catalysed by glucose-6-phosphate 1-dehydrogenase: zwf (V2W30_07935), zwf (V2W30_09685).

This pathway is Glutathione metabolism - Streptomyces citrinus.
KEGG pathway scit00480
Class: Metabolism > Metabolism of other amino acids
